nucleotide metabolism > synthesis > purines
Eucalyptus grandis, MapMan bin assignment (MapMan 3, Phytozome 201)

Identifier: 23.1.2.1007
Parent bin: nucleotide metabolism > synthesis > purine

Genes assigned to this bin (1):
- guanine
